# Xylene degradation - Streptomyces calvus
KEGG pathway sast00622
Organism: Streptomyces calvus (Prokaryotes > Bacteria > Actinomycetota > Streptomyces)
Derived from the reference map by orthology, which does not show that the pathway is active here.
Class: Metabolism > Xenobiotics biodegradation and metabolism

Reactions:
- p-Tolualdehyde => Toluate. p-Tolualdehyde + NADP+ + H2O <=> Toluate + NADPH + H+ (R05289, EC 1.2.1.28). Catalysed by benzaldehyde dehydrogenase (NAD): CD934_31655.
- 2-Methylbenzaldehyde => o-Toluate. 2-Methylbenzaldehyde + NADP+ + H2O <=> o-Toluate + NADPH + H+ (R05663, EC 1.2.1.28). Catalysed by benzaldehyde dehydrogenase (NAD): CD934_31655.
- 3-Methylbenzaldehyde => m-Methylbenzoate. 3-Methylbenzaldehyde + NADP+ + H2O <=> m-Methylbenzoate + NADPH + H+ (R05664, EC 1.2.1.28). Catalysed by benzaldehyde dehydrogenase (NAD): CD934_31655.
- 2-Hydroxy-5-methyl-cis,cis-muconate <=> 2-Oxo-5-methyl-cis-muconate (R05389, EC 5.3.2.6). Catalysed by 4-oxalocrotonate tautomerase: CD934_07090.
